Tricarboxylic acid cycle in Pontibacter indicus

Class: Carbohydrate metabolism. Proteins placed by automatic annotation (unreviewed entries).

Sub-pathway: (S)-malate from fumarate
Step 1 of 1: fumarate hydratase (EC 4.2.1.2). Genes: fumC (SAMN05444128_1961, A0A1R3XCQ5)
  (S)-malate = fumarate + H2O [RHEA:12460]

Sub-pathway: oxaloacetate from (S)-malate (quinone route)
Step 1 of 1: malate dehydrogenase (quinone) (EC 1.1.5.4). Genes: mqo (SAMN05444128_0577, A0A1R3WJE5)
  (S)-malate + a quinone = a quinol + oxaloacetate [RHEA:46012]

Sub-pathway: isocitrate from oxaloacetate
Step 1 of 2: citrate synthase (unknown stereospecificity) (EC 2.3.3.16); citrate (Si)-synthase (EC 2.3.3.1). Genes: SAMN05444128_1069 (A0A1R3WXE7)
  oxaloacetate + acetyl-CoA + H2O = citrate + CoA + H(+) [RHEA:16845]
Step 2 of 2: aconitate hydratase (EC 4.2.1.3). Genes: SAMN05444128_1619 (A0A1R3X8K6)
  citrate = D-threo-isocitrate [RHEA:10336]

Sub-pathway: succinate from succinyl-CoA (ligase route)
Step 1 of 1: succinate--CoA ligase (ADP-forming) (EC 6.2.1.5); succinate--CoA ligase (GDP-forming) (EC 6.2.1.4). Genes: sucC (SAMN05444128_1596, A0A1R3X6H8), sucD (SAMN05444128_3640, A0A1R3XRR2)
  succinate + ATP + CoA = succinyl-CoA + ADP + phosphate [RHEA:17661]
  GTP + succinate + CoA = succinyl-CoA + GDP + phosphate [RHEA:22120]
